L-leucine degradation in Aspergillus saccharolyticus JOP 1030-1

Class: Amino-acid degradation. Proteins placed by automatic annotation (unreviewed entries).

Sub-pathway: (S)-3-hydroxy-3-methylglutaryl-CoA from 3-isovaleryl-CoA
Step 2 of 3: methylcrotonoyl-CoA carboxylase (EC 6.4.1.4). Genes: BP01DRAFT_353037 (A0A319AQR7)
  3-methylbut-2-enoyl-CoA + hydrogencarbonate + ATP = 3-methyl-(2E)-glutaconyl-CoA + ADP + phosphate + H(+) [RHEA:13589]

Not placed at a step:
Member: propionyl-CoA carboxylase (EC 6.4.1.3). Genes: BP01DRAFT_386132 (A0A318ZNT8)
  butanoyl-CoA + hydrogencarbonate + ATP = (2S)-ethylmalonyl-CoA + ADP + phosphate + H(+) [RHEA:59520]
  propanoyl-CoA + hydrogencarbonate + ATP = (S)-methylmalonyl-CoA + ADP + phosphate + H(+) [RHEA:23720]
